One subsystem of EMBL GEMs Leptospira broomii serovar Hurstbridge str 5399, a genome-scale metabolic model of Leptospira broomii serovar Hurstbridge str 5399: 54 reactions and 2 genes.
The model file names no subsystems; reactions are grouped by the subsystem or pathway that their identifiers have in BiGG, VMH, KEGG or MetaCyc, so a group may be only a fragment of its pathway.

1. Acetate transport via diffusion (extracellular to periplasm)
   Acetate [extracellular space] <=> Acetate [periplasm]
   Genes: WP_020987216.1 or WP_020987664.1

2. D-alanyl-D-alanine (DalaDala) transport via diffusion (extracellular to periplasm)
   D-Alanyl-D-alanine [extracellular space] <=> D-Alanyl-D-alanine [periplasm]

3. GlcNAc-anhMurNAc transport via diffusion (extracellular to periplasm)
   N-Acetyl-D-glucosamine(anhydrous)N-Acetylmuramic acid [extracellular space] <=> N-Acetyl-D-glucosamine(anhydrous)N-Acetylmuramic acid [periplasm]

4. Arsenite transport via diffusion (extracellular to periplasm)
   Arsenite [extracellular space] <=> Arsenite [periplasm]

5. L-aspartate transport via diffusion (extracellular to periplasm)
   L-Aspartate [extracellular space] <=> L-Aspartate [periplasm]

6. Butyrate transport via diffusion (extracellular to periplasm)
   Butyrate (n-C4:0) [extracellular space] <=> Butyrate (n-C4:0) [periplasm]
   Genes: WP_020987216.1 or WP_020987664.1

7. Calcium (Ca+2) transport via diffusion (extracellular to periplasm), EC 3.6.3.8
   Calcium [extracellular space] <=> Calcium [periplasm]
   Genes: WP_020987216.1 or WP_020987664.1

8. Cadmium (Cd+2) transport via diffusion (extracellular to periplasm)
   Cadmium [extracellular space] <=> Cadmium [periplasm]
   Genes: WP_020987216.1 or WP_020987664.1

9. L-Cysteinylglycine transport via diffusion (extracellular to periplasm)
   Cys-Gly [extracellular space] <=> Cys-Gly [periplasm]

10. Chloride (Cl-1) transport via diffusion (extracellular to periplasm)
   Chloride [extracellular space] <=> Chloride [periplasm]
   Genes: WP_020987216.1 or WP_020987664.1

11. CO2 transport via diffusion (extracellular to periplasm)
   CO2 [extracellular space] <=> CO2 [periplasm]
   Genes: WP_020987216.1 or WP_020987664.1

12. Cobalt (Co+2) transport via diffusion (extracellular to periplasm)
   Co2+ [extracellular space] <=> Co2+ [periplasm]
   Genes: WP_020987216.1 or WP_020987664.1

13. Copper (Cu+2) transport via diffusion (extracellular to periplasm)
   Cu2+ [extracellular space] <=> Cu2+ [periplasm]
   Genes: WP_020987216.1 or WP_020987664.1

14. D-Alanine transport via diffusion (extracellular to periplasm)
   D-Alanine [extracellular space] <=> D-Alanine [periplasm]

15. Decanoate transport via diffusion (extracellular to periplasm)
   Decanoate (n-C10:0) [extracellular space] <=> Decanoate (n-C10:0) [periplasm]

16. Ethanol transport via diffusion (extracellular to periplasm)
   Ethanol [extracellular space] <=> Ethanol [periplasm]
   Genes: WP_020987216.1 or WP_020987664.1

17. Iron (II) transport via diffusion (extracellular to periplasm)
   Fe2+ [extracellular space] <=> Fe2+ [periplasm]
   Genes: WP_020987216.1 or WP_020987664.1

18. Iron (III) transport via diffusion (extracellular to periplasm)
   Fe3+ [extracellular space] <=> Fe3+ [periplasm]
   Genes: WP_020987216.1 or WP_020987664.1

19. Formate transport via diffusion (extracellular to periplasm)
   Formate [extracellular space] <=> Formate [periplasm]
   Genes: WP_020987216.1 or WP_020987664.1

20. D-galacturonate transport via diffusion (extracellular to periplasm)
   D-Galacturonate [extracellular space] <=> D-Galacturonate [periplasm]
   Genes: WP_020987216.1 or WP_020987664.1

21. D-gluconate transport via diffusion (extracellular to periplasm)
   D-Gluconate [extracellular space] <=> D-Gluconate [periplasm]

22. Glucose transport via diffusion (extracellular to periplasm)
   D-Glucose [extracellular space] <=> D-Glucose [periplasm]

23. D-glucuronat transport via diffusion (extracellular to periplasm)
   D-Glucuronate [extracellular space] <=> D-Glucuronate [periplasm]
   Genes: WP_020987216.1 or WP_020987664.1

24. Glycerol transport via diffusion (extracellular to periplasm)
   Glycerol [extracellular space] <=> Glycerol [periplasm]
   Genes: WP_020987216.1 or WP_020987664.1

25. H2O transport via diffusion (extracellular to periplasm)
   H2O [extracellular space] <=> H2O [periplasm]
   Genes: WP_020987216.1 or WP_020987664.1 (can also be spontaneous)

26. Hydrogen transport via diffusion (extracellular to periplasm)
   H2 [extracellular space] <=> H2 [periplasm]
   Genes: WP_020987216.1 or WP_020987664.1

27. Mercury (Hg+2) transport via diffusion (extracellular to periplasm)
   Hg2+ [extracellular space] <=> Hg2+ [periplasm]

28. Proton transport via diffusion (extracellular to periplasm)
   H+ [extracellular space] <=> H+ [periplasm]
   Genes: WP_020987216.1 or WP_020987664.1

29. Hypoxanthine transport via diffusion (extracellular to periplasm)
   Hypoxanthine [extracellular space] <=> Hypoxanthine [periplasm]
   Genes: WP_020987216.1 or WP_020987664.1

30. L-isoleucine transport via diffusion (extracellular to periplasm)
   L-Isoleucine [extracellular space] <=> L-Isoleucine [periplasm]
   Genes: WP_020987216.1 or WP_020987664.1

31. Potassium transport via diffusion (extracellular to periplasm)
   Potassium [extracellular space] <=> Potassium [periplasm]
   Genes: WP_020987216.1 or WP_020987664.1

32. L-leucine transport via diffusion (extracellular to periplasm)
   L-Leucine [extracellular space] <=> L-Leucine [periplasm]
   Genes: WP_020987216.1 or WP_020987664.1

33. Methanol transport via diffusion (extracellular to periplasm)
   Methanol [extracellular space] <=> Methanol [periplasm]
   Genes: WP_020987216.1 or WP_020987664.1

34. Magnesium (Mg+2) transport via diffusion (extracellular to periplasm)
   Magnesium [extracellular space] <=> Magnesium [periplasm]
   Genes: WP_020987216.1 or WP_020987664.1

35. Manganese (Mn+2) transport via diffusion (extracellular to periplasm)
   Mn2+ [extracellular space] <=> Mn2+ [periplasm]
   Genes: WP_020987216.1 or WP_020987664.1

36. Molybdate transport via diffusion (extracellular to periplasm)
   Molybdate [extracellular space] <=> Molybdate [periplasm]
   Genes: WP_020987216.1 or WP_020987664.1

37. Sodium transport via diffusion (extracellular to periplasm)
   Sodium [extracellular space] <=> Sodium [periplasm]
   Genes: WP_020987216.1 or WP_020987664.1

38. Ammonia transport via diffusion (extracellular to periplasm)
   Ammonium [extracellular space] <=> Ammonium [periplasm]
   Genes: WP_020987216.1 or WP_020987664.1 (can also be spontaneous)

39. Nickel transport via diffusion (extracellular to periplasm)
   Nickel [extracellular space] <=> Nickel [periplasm]
   Genes: WP_020987216.1 or WP_020987664.1

40. Nitrite transport via diffusion (extracellular to periplasm)
   Nitrite [extracellular space] <=> Nitrite [periplasm]
   Genes: WP_020987216.1 or WP_020987664.1

41. Nitrate transport via diffusion (extracellular to periplasm)
   Nitrate [extracellular space] <=> Nitrate [periplasm]
   Genes: WP_020987216.1 or WP_020987664.1

42. Octanoate transport via diffusion (extracellular to periplasm)
   Octanoate (n-C8:0) [extracellular space] <=> Octanoate (n-C8:0) [periplasm]

43. Phosphate transport via diffusion (extracellular to periplasm)
   Phosphate [extracellular space] <=> Phosphate [periplasm]
   Genes: WP_020987216.1 or WP_020987664.1

44. Propionate transport via diffusion
   Propionate (n-C3:0) [extracellular space] <=> Propionate (n-C3:0) [periplasm]
   Genes: WP_020987216.1 or WP_020987664.1

45. L-proline transport via diffusion (extracellular to periplasm)
   L-Proline [extracellular space] <=> L-Proline [periplasm]

46. Putrescine transport via diffusion (extracellular to periplasm)
   Putrescine [extracellular space] <=> Putrescine [periplasm]

47. Pyruvate transport via diffusion (extracellular to periplasm)
   Pyruvate [extracellular space] <=> Pyruvate [periplasm]
   Genes: WP_020987216.1 or WP_020987664.1

48. Sulfite transport via diffusion (extracellular to periplasm)
   Sulfite [extracellular space] <=> Sulfite [periplasm]
   Genes: WP_020987216.1 or WP_020987664.1

49. Sulfate transport via diffusion (extracellular to periplasm)
   Sulfate [extracellular space] <=> Sulfate [periplasm]
   Genes: WP_020987216.1 or WP_020987664.1

50. D-tartrate transport via diffusion (extracellular to periplasm)
   D-tartrate [extracellular space] <=> D-tartrate [periplasm]

51. Taurine transport via diffusion (extracellular to periplasm)
   Taurine [extracellular space] <=> Taurine [periplasm]
   Genes: WP_020987216.1 or WP_020987664.1

52. Thiosulfate transport via diffusion (extracellular to periplasm)
   Thiosulfate [extracellular space] <=> Thiosulfate [periplasm]
   Genes: WP_020987216.1 or WP_020987664.1

53. L-valine transport via diffusion (extracellular to periplasm)
   L-Valine [extracellular space] <=> L-Valine [periplasm]
   Genes: WP_020987216.1 or WP_020987664.1

54. Zinc (Zn+2) transport via diffusion (extracellular to periplasm)
   Zinc [extracellular space] <=> Zinc [periplasm]
   Genes: WP_020987216.1 or WP_020987664.1

Genes: WP_020987216.1, WP_020987664.1

Subsystem: Transport, Outer Membrane Porin